Degradation of CDH1

Organism: Rattus norvegicus
Source: Reactome R-RNO-9766229

Inferred computationally, by protein orthology, from the curated human pathway; names of forms and residue numbers follow that pathway's proteins.

Part of: Regulation of CDH1 Function

PMID: 29356040, 25086032, 16751808, 31337857, 22715382, 16980628, 26280083, 11836526, 32805084, 19711372, 25253721, 22693575, 38045551, 18057010

Steps in order:

Step 1. CDH1 is phosphorylated on tyrosine residues
10 ATP [cytosol] + Man,Man9GlucNAc2,p-3S-CDH1:CTNNB1,JUP:CTNNA1:CTNND1 [plasma membrane] → 2 CTNNA1 [cytosol] + p-Y-CTNNB1,p-Y-JUP [cytosol] + Man,Man9GlucNAc2,p-3S,2Y-CDH1:p-Y-CTNND1 [plasma membrane] + 10 ADP [cytosol]
Catalyst: MyrG-p-Y419-SRC,MyrG-p-Y420-FYN [plasma membrane], protein tyrosine kinase activity (active unit: phospho-MyrG-p-Y419-SRC (Src), MyrG,p-Y420-Fyn) (EC 2.7.10.2)
Inhibited by: RACK1 [cytosol]
Where:
  Man,Man9GlucNAc2,p-3S-CDH1:CTNNB1,JUP:CTNNA1:CTNND1 = any of Man,Man9GlucNAc2,p-3S-CDH1:JUP:CTNNA1:CTNND1, Man,Man9GlucNAc2,p-3S-CDH1:CTNNB1:CTNNA1:CTNND1
  Man,Man9GlucNAc2,p-3S-CDH1:JUP:CTNNA1:CTNND1 = complex of CTNND1, Man,Man9GlucNAc2,p-3S-CDH1:JUP:CTNNA1
  Man,Man9GlucNAc2,p-3S-CDH1:JUP:CTNNA1 = complex of CTNNA1, Man,Man9GlucNAc2,p-3S-CDH1:JUP
  Man,Man9GlucNAc2,p-3S-CDH1:JUP = complex of JUP, phospho-Man,Man9GlucNAc2,p-3S-CDH1 (Cdh1)
  phospho-Man,Man9GlucNAc2,p-3S-CDH1 (Cdh1): with N4-(N-acetylamino)glucosyl-L-asparagine at 558, N4-(N-acetylamino)glucosyl-L-asparagine at 570, N4-(N-acetylamino)glucosyl-L-asparagine at 622, N4-(N-acetylamino)glucosyl-L-asparagine at 637, O-mannosyl-L-serine at 280, O-mannosyl-L-threonine at 285, O-mannosyl-L-threonine at 358, O-mannosyl-L-threonine at 470, O-mannosyl-L-threonine at 472, O-mannosyl-L-threonine at 509, O-mannosyl-L-threonine at 576, O-mannosyl-L-threonine at 578, O-mannosyl-L-threonine at 580, O-phospho-L-serine at 838, O-phospho-L-serine at 851, O-phospho-L-serine at 853
  Man,Man9GlucNAc2,p-3S-CDH1:CTNNB1:CTNNA1:CTNND1 = complex of Man,Man9GlucNAc2,p-3S-CDH1:CTNNB1:CTNNA1, CTNND1
  Man,Man9GlucNAc2,p-3S-CDH1:CTNNB1:CTNNA1 = complex of Man,Man9GlucNAc2,p-3S-CDH1:CTNNB1, CTNNA1
  Man,Man9GlucNAc2,p-3S-CDH1:CTNNB1 = complex of phospho-Man,Man9GlucNAc2,p-3S-CDH1 (Cdh1), CTNNB1
  p-Y-CTNNB1,p-Y-JUP = any of phospho-Ctnnb1 {O4'-phospho-L-tyrosine}, phospho-Jup
  phospho-Jup: with O4'-phospho-L-tyrosine
  Man,Man9GlucNAc2,p-3S,2Y-CDH1:p-Y-CTNND1 = complex of phospho-Man,Man9GlucNAc2,p-3S,2Y-CDH1 (Cdh1), p-Y-CTNND1
  phospho-Man,Man9GlucNAc2,p-3S,2Y-CDH1 (Cdh1): with N4-(N-acetylamino)glucosyl-L-asparagine at 558, N4-(N-acetylamino)glucosyl-L-asparagine at 570, N4-(N-acetylamino)glucosyl-L-asparagine at 622, N4-(N-acetylamino)glucosyl-L-asparagine at 637, O-mannosyl-L-serine at 280, O-mannosyl-L-threonine at 285, O-mannosyl-L-threonine at 358, O-mannosyl-L-threonine at 470, O-mannosyl-L-threonine at 472, O-mannosyl-L-threonine at 509, O-mannosyl-L-threonine at 576, O-mannosyl-L-threonine at 578, O-mannosyl-L-threonine at 580, O-phospho-L-serine at 838, O-phospho-L-serine at 851, O-phospho-L-serine at 853, O4'-phospho-L-tyrosine at 753, O4'-phospho-L-tyrosine at 754
  p-Y-CTNND1: with O4'-phospho-L-tyrosine
  MyrG-p-Y419-SRC,MyrG-p-Y420-FYN = any of phospho-MyrG-p-Y419-SRC (Src), MyrG,p-Y420-Fyn
  phospho-MyrG-p-Y419-SRC (Src): with N-myristoylglycine at 2, O4'-phospho-L-tyrosine at 419
  MyrG,p-Y420-Fyn: with N-myristoylglycine at 2, O4'-phospho-L-tyrosine at 420
PMID: 29356040, 11382764, 21371426, 8425900, 14996911, 22715382, 21685945, 11836526, 19711372, 22252131, 15601859, 18057010, 14517306
Follows, from another pathway: CDH1 associates with CTNND1 (in Regulation of CDH1 Function)
Followed by: step 2

Step 2. CBLL1 binds p-Y-CDH1
2 CBLL1 dimer:Zn2+ [cytosol] + Man,Man9GlucNAc2,p-3S,2Y-CDH1:p-Y-CTNND1 [plasma membrane] → 2 CBLL1:p-2Y-CDH1 [plasma membrane] + 2 CTNND1 [plasma membrane]
Where:
  CBLL1 dimer:Zn2+ = complex of Zn2+, 2 CBLL1
  CBLL1:p-2Y-CDH1 = complex of phospho-Man,Man9GlucNAc2,p-3S,2Y-CDH1 (Cdh1), CBLL1 dimer:Zn2+
PMID: 29356040, 11836526, 29472634, 19711372, 22252131, 18057010, 22715382
Followed by: step 3

Step 3. CBLL1 ubiquitinates CDH1
6 ubiquitin [cytosol] + CBLL1:p-2Y-CDH1 [plasma membrane] → CBLL1:PolyUb-p-2Y-CDH1 [plasma membrane]
Catalyst: CBLL1:p-2Y-CDH1 [plasma membrane], ubiquitin-protein transferase activity (active unit: CBLL1 dimer:Zn2+) (EC 6.3.2.19)
Where:
  ubiquitin = any of Uba52(1-76), Ubc(1-76), UBB(1-76), Rps27a(1-76)
  CBLL1:PolyUb-p-2Y-CDH1 = complex of phospho-PolyUb-K740,K818-CDH1 (Cdh1), CBLL1 dimer:Zn2+
  phospho-PolyUb-K740,K818-CDH1 (Cdh1): with N4-(N-acetylamino)glucosyl-L-asparagine at 558, N4-(N-acetylamino)glucosyl-L-asparagine at 570, N4-(N-acetylamino)glucosyl-L-asparagine at 622, N4-(N-acetylamino)glucosyl-L-asparagine at 637, O-mannosyl-L-serine at 280, O-mannosyl-L-threonine at 285, O-mannosyl-L-threonine at 358, O-mannosyl-L-threonine at 470, O-mannosyl-L-threonine at 472, O-mannosyl-L-threonine at 509, O-mannosyl-L-threonine at 576, O-mannosyl-L-threonine at 578, O-mannosyl-L-threonine at 580, O-phospho-L-serine at 838, O-phospho-L-serine at 851, O-phospho-L-serine at 853, O4'-phospho-L-tyrosine at 753, O4'-phospho-L-tyrosine at 754, ubiquitinylated lysine at 740, ubiquitinylated lysine at 818
PMID: 29356040, 11836526, 19711372, 25253721, 22693575, 18057010, 22715382
Followed by: step 4

Step 4. Ubiquitinated CDH1 is endocytosed
CBLL1:PolyUb-p-2Y-CDH1 [plasma membrane] → CBLL1:PolyUb-p-2Y-CDH1 [early endosome membrane]
PMID: 16751808, 11836526, 19711372, 15601859, 22693575, 18057010, 22715382
Followed by: step 5

Step 5. Ubiquitinated CDH1 translocates to lysosomes for degradation
CBLL1:PolyUb-p-2Y-CDH1 [early endosome membrane] → CBLL1:PolyUb-p-2Y-CDH1 [lysosomal membrane]
PMID: 29356040, 16751808, 19711372, 15601859, 22693575, 18057010, 22715382
Followed by: step 6

Step 6. Lysosomal degradation of ubiquitinated CDH1
CBLL1:PolyUb-p-2Y-CDH1 [lysosomal membrane] → CBLL1 dimer:Zn2+ [cytosol]
Catalyst: (CTSB,CTSL,CTSS) [lysosomal lumen], peptidase activity (active unit: CTSS, CTSB, CTSL) (EC 3.4)
Where:
  (CTSB,CTSL,CTSS) = any of CTSS, CTSB, CTSL
  CTSB = complex of CTSB(129-333), CTSB(80-126)
  CTSL = complex of CTSL1(114-288) (Ctsl), CTSL(292-333) (Ctsl)
PMID: 29356040, 16481467, 19711372, 25253721, 15601859, 22693575, 18057010, 22715382

Step 7. MDM2 binds CDH1
Man,Man9GlucNAc2,p-3S-CDH1:CTNNB1,JUP [plasma membrane] + 2 A0A8I6G5V3 [cytosol] → 2 CDH1:MDM2 [plasma membrane]
Positive regulators: MTBP [nucleoplasm]
Inhibited by: B1H235 [cytosol]
Where:
  Man,Man9GlucNAc2,p-3S-CDH1:CTNNB1,JUP = any of Man,Man9GlucNAc2,p-3S-CDH1:CTNNB1, Man,Man9GlucNAc2,p-3S-CDH1:JUP
  CDH1:MDM2 = complex of A0A8I6G5V3, phospho-Man,Man9GlucNAc2,p-3S-CDH1 (Cdh1)
PMID: 16980628, 28495876, 25086032, 26280083, 32805084, 31337857
Follows, from another pathway: CDH1 translocates to the plasma membrane (in Regulation of CDH1 posttranslational processing and trafficking to plasma membrane)
Followed by: step 8

Step 8. MDM2 mediates CDH1 ubiquitination
3 ubiquitin [cytosol] + CDH1:MDM2 [plasma membrane] → PolyUbK48-CDH1:MDM2 [plasma membrane]
Catalyst: CDH1:MDM2 [plasma membrane], ubiquitin-protein transferase activity (active unit: A0A8I6G5V3) (EC 6.3.2.19)
Where:
  PolyUbK48-CDH1:MDM2 = complex of phospho-PolyUbK48-CDH1 (Cdh1), A0A8I6G5V3
  phospho-PolyUbK48-CDH1 (Cdh1): with N4-(N-acetylamino)glucosyl-L-asparagine at 558, N4-(N-acetylamino)glucosyl-L-asparagine at 570, N4-(N-acetylamino)glucosyl-L-asparagine at 622, N4-(N-acetylamino)glucosyl-L-asparagine at 637, O-mannosyl-L-serine at 280, O-mannosyl-L-threonine at 285, O-mannosyl-L-threonine at 358, O-mannosyl-L-threonine at 470, O-mannosyl-L-threonine at 472, O-mannosyl-L-threonine at 509, O-mannosyl-L-threonine at 576, O-mannosyl-L-threonine at 578, O-mannosyl-L-threonine at 580, O-phospho-L-serine at 838, O-phospho-L-serine at 851, O-phospho-L-serine at 853, ubiquitinylated lysine
PMID: 16980628, 25086032, 32805084, 31337857
Followed by: step 9

Step 9. The complex of MDM2 and CDH1 translocates to early endosomes
PolyUbK48-CDH1:MDM2 [plasma membrane] → PolyUbK48-CDH1:MDM2 [early endosome membrane]
Positive regulators: Dnm2 [plasma membrane] | EPS15 [cytosol]
PMID: 16980628
Followed by: step 10

Step 10. Proteasome-dependent degradation of ubiquitinated CDH1
PolyUbK48-CDH1:MDM2 [early endosome membrane] → ubiquitin [cytosol] + A0A8I6G5V3 [cytosol]
Catalyst: 26S proteasome [cytosol], endopeptidase activity
Where:
  26S proteasome = complex of 20S core particle, 19S regulatory particle
  20S core particle = complex of 2 20S CP outer ring, 2 20S CP inner ring
  20S CP outer ring = complex of PSMA2, PSMA4, PSMA3, PSMA5, PSMA7, PSMA6, PSMA1
  20S CP inner ring = complex of PSMB2, PSMB4, PSMB1, Homologues of PSMB6, PSMB3, PSMB5, PSMB7
  Homologues of PSMB6 = any of Psmb6l1(35-239), PSMB6
  19S regulatory particle = complex of 19S RP base, 19S RP lid
  19S RP base = complex of PSMC2:PSMC1:PSMD2, ADRM1, PSMC4:PSMC5, PSMC3:PSMC6, PSMD1
  PSMC2:PSMC1:PSMD2 = complex of PSMC2:PSMC1, PSMD2
  PSMC2:PSMC1 = complex of PSMC1, PSMC2
  PSMC4:PSMC5 = complex of PSMC5, PSMC4
  PSMC3:PSMC6 = complex of PSMC3, Ghost homologue of PSMC6
  19S RP lid = complex of PSMD8, 19S RP lid particle 2
  19S RP lid particle 2 = complex of 19S RP Lid Module 1, 19S RP lid particle 3
  19S RP Lid Module 1 = complex of PSMD11, PSMD7:PSMD12:PSMD13:PSMD14
  PSMD7:PSMD12:PSMD13:PSMD14 = complex of PSMD12, PSMD13, Q4V8E2, PSMD7
  19S RP lid particle 3 = complex of A0A8I5ZNE7, Ghost homologue of SEM1, PSMD6
PMID: 16980628, 25086032

Members (52): A0A8I5ZNE7, A0A8I6G5V3, Adrm1, B1H235, Cbll1, Cdh1, Ctnna1, Ctnnb1, Ctnnd1, Ctsb, Ctsl, Ctss, Dnm2, Eps15, Fyn, Jup, Mtbp, Psma1, Psma2, Psma3, Psma4, Psma5, Psma6, Psma7, Psmb1, Psmb2, Psmb3, Psmb4, Psmb5, Psmb6, Psmb6l1, Psmb7, Psmc1, Psmc2, Psmc3, Psmc4, Psmc5, Psmd1, Psmd11, Psmd12, Psmd13, Psmd2, Psmd6, Psmd7, Psmd8, Q4V8E2, Rack1, Rps27a, Src, Uba52, Ubb, Ubc